Amino acid metabolism > shikimate group amino acid biosynthesis > tryptophan > anthranilate synthase heterodimer
Chenopodium quinoa, MapMan bin assignment (MapMan store resource 546)

Identifier: 4.5.3.1
Parent bin: Amino acid metabolism > shikimate group amino acid biosynthesis > tryptophan
Child terms with annotated genes: Amino acid metabolism > shikimate group amino acid biosynthesis > tryptophan > anthranilate synthase heterodimer > subunit alpha (4); Amino acid metabolism > shikimate group amino acid biosynthesis > tryptophan > anthranilate synthase heterodimer > subunit beta (2)

Amino acid metabolism > shikimate group amino acid biosynthesis > tryptophan > anthranilate synthase heterodimer > subunit alpha (4):
- aur62020114-ra
- aur62020112-ra
- aur62001669-ra
- aur62001666-ra

Amino acid metabolism > shikimate group amino acid biosynthesis > tryptophan > anthranilate synthase heterodimer > subunit beta (2):
aur62018550-ra, aur62020869-ra
